# Lipid metabolism > glycerolipid biosynthesis > phosphatidylethanolamine > mitochondrial phosphatidylserine decarboxylation pathway

Organism: Aquilegia oxysepala
Source: MapMan bin assignment (PLAZA 5.0)

Lipid metabolism > glycerolipid biosynthesis > phosphatidylethanolamine > mitochondrial phosphatidylserine decarboxylation pathway > phosphatidylserine-transfer-dependent route (1):
Aqoxy1G00241

Lipid metabolism > glycerolipid biosynthesis > phosphatidylethanolamine > mitochondrial phosphatidylserine decarboxylation pathway > membrane juxtaposition-dependent route (3):
Aqoxy2G00052, Aqoxy5G02645, Aqoxy6G00539

Lipid metabolism > glycerolipid biosynthesis > phosphatidylethanolamine > mitochondrial phosphatidylserine decarboxylation pathway > phosphatidylserine decarboxylase (1):
Aqoxy5G03845

Identifier: 5.2.4.3
Parent bin: Lipid metabolism > glycerolipid biosynthesis > phosphatidylethanolamine
Child terms with annotated genes: Lipid metabolism > glycerolipid biosynthesis > phosphatidylethanolamine > mitochondrial phosphatidylserine decarboxylation pathway > phosphatidylserine-transfer-dependent route (1); Lipid metabolism > glycerolipid biosynthesis > phosphatidylethanolamine > mitochondrial phosphatidylserine decarboxylation pathway > membrane juxtaposition-dependent route (3); Lipid metabolism > glycerolipid biosynthesis > phosphatidylethanolamine > mitochondrial phosphatidylserine decarboxylation pathway > phosphatidylserine decarboxylase (1)
